MapMan bin: Secondary metabolism > terpenoids > carotenoid biosynthesis > carotenes > zeta-carotene desaturase (ZDS)
Species: Medicago truncatula
Database: MapMan bin assignment (PLAZA 5.0)
Identifier: 9.1.6.1.4
Parent bin: Secondary metabolism > terpenoids > carotenoid biosynthesis > carotenes

Genes assigned to this bin (1):
- Medtr1g081290
